Organism: Lactococcus lactis 1064-C11
Source: Lactococcus_lactis_1064_C11_PGDB PathoLogic 1.0 (computationally predicted pathway/genome database)

Reaction steps:
1. a tetrahydrofolate + ATP + formate => an N10-formyltetrahydrofolate + ADP + phosphate (EC 6.3.4.3)
   enzyme: Formate--tetrahydrofolate ligase 1, encoded by fhs1 (PPHIGDPK_00329)
2. an N10-formyltetrahydrofolate + H+ <=> a 5,10-methenyltetrahydrofolate + H2O (EC 3.5.4.9)
   no enzyme is linked to this step in the database
3. a 5,10-methenyltetrahydrofolate + NADPH <=> a 5,10-methylenetetrahydrofolate + NADP+ (EC 1.5.1.5)
   no enzyme is linked to this step in the database

Genes (1): fhs1

The pathway described above is: formate assimilation into 5,10-methylenetetrahydrofolate

Identifier: PWY-1722
Pathway class: C1 Compound Utilization and Assimilation
Linked pathways: an N10-formyltetrahydrofolate -> 5-aminoimidazole ribonucleotide biosynthesis I; a 5,10-methylenetetrahydrofolate -> pyrimidine deoxyribonucleotides de novo biosynthesis I -> phosphopantothenate biosynthesis I
Evidence: computational
